Path2Models BMID000000140639: Glycerolipid metabolism
Organism: Entamoeba dispar (strain ATCC PRA-260 / SAW760)
10 reactions and 10 genes.
The model assigns no subsystems; reactions are grouped by the KEGG pathway of their KEGG reaction, so a group may be only a fragment of its pathway. Arrows are two-way because the pipeline did not curate directions.

reaction | equation | compartment | EC | gene rule | PMID
MNXR2756_i: ATP:(R)-glycerate 3-phosphotransferase | H(+) + 3-phospho-D-glycerate + ADP ⇌ D-glycerate + ATP | intracellular | 2.7.1.31 | EDI_324220 | -
MNXR2740_i: D-Glyceraldehyde:NAD+ oxidoreductase | H2O + D-glyceraldehyde + NAD(+) ⇌ 2 H(+) + NADH(2-) + D-glycerate | intracellular | 1.2.1.3 | EDI_256950 | -
MNXR641_i: Glycerol:NAD+ oxidoreductase | H(+) + NADH(2-) + D-glyceraldehyde ⇌ NAD(+) + alditol | intracellular | 1.1.1.1, 1.1.1.2, 1.1.1.21, 1.1.1.6, 1.1.1.72 | EDI_135530 | -
MNXR2771_i: ATP:glycerol 3-phosphotransferase | H(+) + sn-glycerol 3-phosphate(2-) + ADP ⇌ ATP + alditol | intracellular | 2.7.1.30 | EDI_282670 | -
MNXR642_i: Glycerol:NADP+ oxidoreductase | H(+) + D-glyceraldehyde + NADPH ⇌ NADP(+) + alditol | intracellular | 1.1.1.1, 1.1.1.2, 1.1.1.21, 1.1.1.72 | EDI_135530 or EDI_247390 or EDI_307670 | -
MNXR2452_i: sn-glycerol-3-phosphate phosphohydrolase | H2O + sn-glycerol 3-phosphate(2-) ⇌ alditol + phosphate | intracellular | 3.1.3.21 | EDI_282670 | -
MNXR36178_i: Phospholipid:1,2-diacyl-sn-glycerol O-acyltransferase | H(+) + phospholipid derivative + 1,2-diacyl-sn-glycerol ⇌ a triacylglycerol + monoacylglycerol phosphate | intracellular | 2.3.1.158 | EDI_244000 | -
MNXR7806_i: acyl-CoA:1-acyl-sn-glycerol-3-phosphate 2-O-acyltransferase | a 1,2-diacylglycerol-3-phosphate + CoA ⇌ 1-acyl-sn-glycerol 3-phosphate + acyl-CoA | intracellular | 2.3.1.51 | EDI_249240 | -
MNXR1417_i: ATP:1,2-diacylglycerol 3-phosphotransferase | H(+) + a 1,2-diacylglycerol-3-phosphate + ADP ⇌ ATP + 1,2-diacyl-sn-glycerol | intracellular | 2.7.1.107 | EDI_049620 or EDI_093630 | -
MNXR4097_i: 1,2-diacyl-sn-glycerol 3-phosphate phosphohydrolase | 1,2-diacyl-sn-glycerol + phosphate ⇌ a 1,2-diacylglycerol-3-phosphate + H2O | intracellular | 3.1.3.4, 3.1.3.81 | EDI_049620 or EDI_093630 | -

Genes: EDI_324220, EDI_244000, EDI_249240, EDI_282670, EDI_135530, EDI_247390, EDI_307670, EDI_256950, EDI_049620, EDI_093630